Organism: Cellulophaga lytica DSM 7489. Proteins placed by automatic annotation (unreviewed entries).

Sub-pathway: L-glutamate 5-semialdehyde from L-glutamate
Step 1 of 2: glutamate 5-kinase (EC 2.7.2.11). Genes: proB (Celly_0656, F0RB89)
  L-glutamate + ATP = L-glutamyl 5-phosphate + ADP [RHEA:14877]
Step 2 of 2: glutamate-5-semialdehyde dehydrogenase (EC 1.2.1.41). Genes: proA (Celly_0657, F0RB90)
  L-glutamate 5-semialdehyde + phosphate + NADP(+) = L-glutamyl 5-phosphate + NADPH + H(+) [RHEA:19541]

Sub-pathway: L-proline from L-glutamate 5-semialdehyde
Step 1 of 1: pyrroline-5-carboxylate reductase (EC 1.5.1.2). Genes: proC (Celly_0655, F0RB88), proC (Celly_0824, F0RCW9)
  L-proline + NADP(+) = (S)-1-pyrroline-5-carboxylate + NADPH + 2 H(+) [RHEA:14109]
  L-proline + NAD(+) = (S)-1-pyrroline-5-carboxylate + NADH + 2 H(+) [RHEA:14105]

Not placed at a step:
Other members. Genes: Celly_0230 (F0RH27)

Pathway: L-proline biosynthesis (amino-acid biosynthesis) in Cellulophaga lytica DSM 7489.
